One subsystem of 52773.3 (emmamglass/PATHGENN), a genome-scale metabolic model of Schaalia meyeri: 13 reactions and 13 genes.
The model file names no subsystems; reactions are grouped by the subsystem or pathway that their identifiers have in BiGG, VMH, KEGG or MetaCyc, so a group may be only a fragment of its pathway.
Gene identifiers with a prefix, such as amy:ADJ76_05820, appear to be sequence matches in KEGG and can belong to other species.

reaction | equation | compartment | EC | gene rule | PMID
Stachyose Fructohydrolase | Stachyose + H2O ⇌ Manninotriose + D-Fructose | cytosol | 3.2.1.26 | amy:ADJ76_05820 | -
Sucrose Alpha-Glucohydrolase | H2O + Sucrose ⇌ D-Fructose + ALPHA-D-GLUCOSE | cytosol | 3.2.1.10, 3.2.1.20, 3.2.1.26 | amy:ADJ76_05820 or amy:ADJ76_00480 or amy:ADJ76_06270 | -
Raffinose Fructohydrolase | Melitose + H2O ⇌ Melibiose + D-Fructose | cytosol | 3.2.1.26 | amy:ADJ76_05820 | -
Lactose galactohydrolase | beta-Lactose + H2O ⇌ beta D-Galactose + ALPHA-D-GLUCOSE | cytosol | 3.2.1.108 | amy:ADJ76_06880 or amy:ADJ76_00520 or alus:STSP2_02529 | -
ATP:D-galactose 1-phosphotransferase | Galactose + ATP ⇌ ADP + H+ + D-Galactose 1-phosphate | cytosol | 2.7.1.6 | amy:ADJ76_01025 | -
UDPglucose:alpha-D-galactose-1-phosphate uridylyltransferase | UDP-glucose + D-Galactose 1-phosphate ⇌ UDP-galactose + Glucose-1-phosphate | cytosol | 2.7.7.12 | tna:CTN_1679 | -
4-epimerase | UDP-glucose ⇌ UDP-galactose | cytosol | 5.1.3.2 | amy:ADJ76_05295 or amy:ADJ76_01305 | -
UDP-D-galactopyranose furanomutase | UDP-galactose ⇌ UDP-D-galacto-1,4-furanose | cytosol | 5.4.99.9 | amy:ADJ76_03910 | -
Galactose Oxidase | H2O + O2 + Galactose → D-Galactonate + H2O2 + H+ | cytosol | 1.1.3.9 | age:AA314_04964 | -
CTP:D-Tagatose 6-phosphate 1-phosphotransferase | D-Tagatose 6-phosphate + CTP ⇌ D-Tagatose 1,6-biphosphate + H+ + CDP | cytosol | 2.7.1.11 | amy:ADJ76_00810 | -
ITP:D-Tagatose 6-phosphate 1-phosphotransferase | ITP + D-Tagatose 6-phosphate ⇌ H+ + IDP + D-Tagatose 1,6-biphosphate | cytosol | 2.7.1.11 | amy:ADJ76_00810 | -
UTP:D-Tagatose 6-phosphate 1-phosphotransferase | UTP + D-Tagatose 6-phosphate ⇌ UDP + H+ + D-Tagatose 1,6-biphosphate | cytosol | 2.7.1.11 | amy:ADJ76_00810 | -
ATP:D-tagatose-6-phosphate 1-phosphotransferase | ATP + D-Tagatose 6-phosphate ⇌ ADP + H+ + D-Tagatose 1,6-biphosphate | cytosol | 2.7.1.11, 2.7.1.144, 2.7.1.56 | amy:ADJ76_00810 | -

Genes: tna:CTN_1679, amy:ADJ76_05820, amy:ADJ76_00480, amy:ADJ76_06270, amy:ADJ76_01025, amy:ADJ76_06880, amy:ADJ76_00520, alus:STSP2_02529, amy:ADJ76_05295, amy:ADJ76_01305, amy:ADJ76_03910, age:AA314_04964, amy:ADJ76_00810

Subsystem: Galactose metabolism